# Kcna4
Organism: Mus musculus (translated from human by orthology)
Identifier: Q61423
Protein name: Potassium voltage-gated channel subfamily A member 4

Regulation collected from pathway and interaction resources:
- Lnx1 (E3 ubiquitin-protein ligase LNX) inhibits Kcna4 [Lit-BM-17, SIGNOR; PMID 22087225, 22889411]
- Prkaca (cAMP-dependent protein kinase catalytic subunit alpha) acts on Kcna4 [PhosphoSite, iPTMnet; PMID 15955806]
- Phosphorylation at Thr602 by Prkaca [PhosphoSite]
- Binding partners, no direction known: Actn2 [DOMINO, HPRD, Lit-BM-17, SPIKE; PMID 11389904, 16713569]; Dlg1 [HINT, HPRD, LMPID, Lit-BM-17; PMID 12860415, 24550280, 33961781, 7477295, 8938729, 11997254]; Dlg4 [DOMINO, HINT, HPRD, LMPID, Lit-BM-17, SPIKE; PMID 11937501, 11723117, 11744724, 12435606, 7477295, 8601796, 8938729, 9581762, 11997254]; Erbin [HINT, InnateDB; PMID 11278603, 15123239]; Ndufa4l2 [HPRD, SPIKE; PMID 16169070]; Sat1 [HPRD, HuRI, IntAct, SPIKE; PMID 16169070, 32296183]